EMBL GEMs Actinokineospora enzanensis DSM 44649: Membrane bioenergetics
Organism: Actinokineospora enzanensis DSM 44649
3 reactions and 1 gene.
The model file names no subsystems; reactions are grouped by the subsystem or pathway that their identifiers have in BiGG, VMH, KEGG or MetaCyc, so a group may be only a fragment of its pathway.

- FMN + H+ + Nicotinamide adenine dinucleotide phosphate - reduced -> Nicotinamide adenine dinucleotide phosphate + Flavin mononucleotide reduced in the cytosol. FMN reductase  NADPH dependent, no gene assigned.
- 2 H+ [cytosol] + 0.5 O2 [cytosol] + Menaquinol 7 [cytosol] -> H2O [cytosol] + 2 H+ [extracellular space] + Menaquinone 7 [cytosol]. Menaquinol oxidase  71 protons, no gene assigned.
- H+ + Nicotinamide adenine dinucleotide - reduced + Menaquinone 7 -> Nicotinamide adenine dinucleotide + Menaquinol 7 in the cytosol. NADH dehydrogenase  Menaquinone 7  no proton, encoded by WP_018683227.1.